Organism: Spirodela polyrhiza
Source: MapMan bin assignment (MapMan store resource 545)

Genes assigned to this bin (1):
- spipo8g0059000

MapMan bin: Cell division > cell cycle organisation > cell cycle control > regulatory checkpoint kinase (WEE1)
Identifier: 13.2.1.5
Parent bin: Cell division > cell cycle organisation > cell cycle control
